One subsystem of EMBL GEMs Parasaccharibacter apium G7 7 3c, a genome-scale metabolic model of Parasaccharibacter apium G7 7 3c: 107 reactions and 79 genes.
The model file names no subsystems; reactions are grouped by the subsystem or pathway that their identifiers have in BiGG, VMH, KEGG or MetaCyc, so a group may be only a fragment of its pathway.

reaction | equation | compartment | EC | gene rule | PMID
4-amino-4-deoxychorismate synthase | Chorismate + L-Glutamine -> 4-amino-4-deoxychorismate + L-Glutamate | cytosol | 2.6.1.85 | WP_081562511.1 and WP_081563096.1 | -
4-aminobenzoate synthase | 4-amino-4-deoxychorismate -> 4-Aminobenzoate + H+ + Pyruvate | cytosol | 4.1.3.38 | WP_081563174.1 | -
Dihydrofolate synthase | ATP + Dihydropteroate + L-Glutamate -> ADP + 7,8-Dihydrofolate + H+ + Phosphate | cytosol | 6.3.2.17 | WP_081563351.1 | -
Dihydrofolate reductase | 7,8-Dihydrofolate + H+ + NADPH <-> NADP+ + 5,6,7,8-Tetrahydrofolate | cytosol | 1.5.1.3 | - | -
Gamma-glutamylcysteine synthetase | ATP + L-Cysteine + L-Glutamate -> ADP + Gamma-L-Glutamyl-L-cysteine + H+ + Phosphate | cytosol | 6.3.2.2 | - | -
Glutathione synthetase | ATP + Gamma-L-Glutamyl-L-cysteine + Glycine -> ADP + Reduced glutathione + H+ + Phosphate | cytosol | 6.3.2.3 | WP_081563030.1 | -
Formaldehyde glutathione ligase (spontaneous) | Formaldehyde + Reduced glutathione <-> Hydroxymethylglutathione | cytosol | 4.4.1.22 | none (spontaneous) | -
Formaldehyde dehydrogenase | Hydroxymethylglutathione + NAD+ <-> S-Formylglutathione + H+ + NADH | cytosol | 1.1.1, 1.1.1.284 | WP_081563478.1 | -
S-Formylglutathione hydralase | S-Formylglutathione + H2O -> Formate + Reduced glutathione + H+ | cytosol | 3.1.2.12 | WP_043560056.1 | -
Glutathione oxidoreductase | Oxidized glutathione + H+ + NADPH <-> 2 Reduced glutathione + NADP+ | cytosol | 1.8.1.7 | WP_081562989.1 | -
Glutamyl-tRNA synthetase | ATP + L-Glutamate + TRNA (Glu) -> AMP + L-Glutamyl-tRNA(Glu) + Diphosphate | cytosol | 6.1.1.24 | WP_081562611.1 or WP_081562991.1 | -
Glutamyl-tRNA reductase | L-Glutamyl-tRNA(Glu) + H+ + NADPH -> L-Glutamate 1-semialdehyde + NADP+ + TRNA (Glu) | cytosol | 1.2.1.70 | - | -
Glutamate-1-semialdehyde aminotransferase | L-Glutamate 1-semialdehyde <-> 5-Amino-4-oxopentanoate | cytosol | 5.4.3.8 | - | -
Porphobilinogen synthase | 2 5-Amino-4-oxopentanoate -> H+ + 2 H2O + Porphobilinogen | cytosol | 4.2.1.24 | WP_043560310.1 | -
Hydroxymethylbilane synthase | H2O + 4 Porphobilinogen -> Hydroxymethylbilane + 4 Ammonium | cytosol | 4.3.1.8 | WP_043560559.1 | -
Uroporphyrinogen-III synthase | Hydroxymethylbilane -> H2O + Uroporphyrinogen III | cytosol | 4.2.1.75 | - | -
Uroporphyrinogen methyltransferase | 2 S-Adenosyl-L-methionine + Uroporphyrinogen III -> 2 S-Adenosyl-L-homocysteine + Dihydrosirohydrochlorin + H+ | cytosol | 2.1.1.107 | WP_081563362.1 | -
Sirohydrochlorin dehydrogenase (NAD) | Dihydrosirohydrochlorin + NAD+ -> H+ + NADH + Sirohydrochlorin | cytosol | 1.3.1.76 | WP_081563362.1 | -
Sirohydrochlorin ferrochelatase | Fe2+ + Sirohydrochlorin -> 3 H+ + Siroheme | cytosol | 4.99.1.4 | WP_081563362.1 | -
Uroporphyrinogen decarboxylase (uroporphyrinogen III) | 4 H+ + Uroporphyrinogen III -> 4 CO2 + Coproporphyrinogen III | cytosol | 4.1.1.37 | WP_043559114.1 | -
Coproporphyrinogen oxidase (O2 required) | Coproporphyrinogen III + 2 H+ + O2 -> 2 CO2 + 2 H2O + Protoporphyrinogen IX | cytosol | 1.3.3.3 | WP_081563047.1 | -
Protoporphyrinogen oxidase (aerobic) | 1.5 O2 + Protoporphyrinogen IX -> 3 H2O + Protoporphyrin | cytosol | 1.3.3.4 | WP_043559109.1 | -
Ferrochelatase | Fe2+ + Protoporphyrin -> 2 H+ + Protoheme | cytosol | 4.99.1.1 | WP_043558690.1 | -
Heme O synthase | Farnesyl diphosphate + H2O + Protoheme -> Heme O + Diphosphate | cytosol | 2.5.1.- | WP_081563033.1 | -
Oxygen Independent coproporphyrinogen-III oxidase | 2 S-Adenosyl-L-methionine + Coproporphyrinogen III -> 2 CO2 + 2 5'-Deoxyadenosine + 2 L-Methionine + Protoporphyrinogen IX | cytosol | 1.3.99.22 | WP_081562600.1 | -
5'-deoxyadenosine nuclosidase | 5'-Deoxyadenosine + H2O -> 5'-deoxyribose + Adenine | cytosol | - | - | -
O-Phospho-4-hydroxy-L-threonine:2-oxoglutarate aminotransferase | L-Glutamate + 2-Oxo-3-hydroxy-4-phosphobutanoate <-> 2-Oxoglutarate + O-Phospho-4-hydroxy-L-threonine | cytosol | 2.6.1.52 | - | -
4-Hydroxy-L-threonine synthase | H2O + O-Phospho-4-hydroxy-L-threonine -> 4-Hydroxy-L-threonine + Phosphate | cytosol | 4.2.3.1 | WP_043560577.1 | -
Pyridoxine 5'-phosphate synthase | 1-deoxy-D-xylulose 5-phosphate + NAD+ + O-Phospho-4-hydroxy-L-threonine -> CO2 + H+ + 2 H2O + NADH + Pyridoxine 5'-phosphate + Phosphate | cytosol | - | WP_081563139.1 and WP_081563471.1 | -
Pyridoxine 5'-phosphate oxidase | O2 + Pyridoxine 5'-phosphate -> Hydrogen peroxide + Pyridoxal 5'-phosphate | cytosol | 1.4.3.5 | WP_052349169.1 | -
D-alanine transaminase | D-Alanine + Pyridoxal 5'-phosphate -> Pyridoxamine 5'-phosphate + Pyruvate | cytosol | - | WP_081563108.1 | -
Hypothetical enyme | H2O + Pyridoxamine 5'-phosphate -> Phosphate + Pyridoxamine | cytosol | 3.1.3.74 | - | -
Pyridoxamine 5'-phosphate oxidase | H2O + O2 + Pyridoxamine 5'-phosphate -> Hydrogen peroxide + Ammonium + Pyridoxal 5'-phosphate | cytosol | 1.4.3.5 | WP_052349169.1 | -
Alanine transaminase | L-Alanine + Pyridoxal 5'-phosphate -> Pyridoxamine 5'-phosphate + Pyruvate | cytosol | - | WP_081563108.1 | -
Pyridoxal 5-phosphate phosphatase | H2O + Pyridoxal 5'-phosphate -> Phosphate + Pyridoxal | cytosol | 3.1.3.74 | WP_081562948.1 | -
Pyridoxal kinase | ATP + Pyridoxal -> ADP + H+ + Pyridoxal 5'-phosphate | cytosol | 2.7.1.35 | - | -
Pyridoxine 5-phosphate phosphatase | H2O + Pyridoxine 5'-phosphate -> Phosphate + Pyridoxine | cytosol | 3.1.3.74 | WP_081562948.1 | -
L-aspartate oxidase | L-Aspartate + Fumarate -> H+ + Iminoaspartate + Succinate | cytosol | 1.5.99 | WP_081562889.1 | -
Quinolinate synthase | Dihydroxyacetone phosphate + Iminoaspartate -> 2 H2O + Phosphate + Quinolinate | cytosol | 2.5.1.72 | WP_081563426.1 | -
Nicotinate-nucleotide diphosphorylase (carboxylating) | 2 H+ + 5-Phospho-alpha-D-ribose 1-diphosphate + Quinolinate -> CO2 + Nicotinate D-ribonucleotide + Diphosphate | cytosol | 2.4.2.19 | WP_043557912.1 | -
L-aspartate oxidase | L-Aspartate + O2 -> H+ + Hydrogen peroxide + Iminoaspartate | cytosol | 1.4.3.16 | WP_081562889.1 | -
Biotin synthase (ala-L producing) | L-Cysteine + Dethiobiotin -> L-Alanine + Biotin + 2 H+ | cytosol | - | WP_043560069.1 | -
Biotin synthase | Dethiobiotin + 2 Sulfur <-> Biotin + Hydrogen sulfide | cytosol | 2.8.1.6 | WP_043558074.1 | -
Biotin synthase | S-Adenosyl-L-methionine + Dethiobiotin + Sulfur -> Biotin + 5'-Deoxyadenosine + H+ + L-Methionine | cytosol | 2.8.1.6 | WP_043560069.1 | -
3,4-Dihydroxy-2-butanone-4-phosphate synthase | D-Ribulose 5-phosphate -> 3,4-dihydroxy-2-butanone 4-phosphate + Formate + H+ | cytosol | 4.1.99.12 | WP_081563324.1 | -
Riboflavin synthase | 4-(1-D-Ribitylamino)-5-aminouracil + 3,4-dihydroxy-2-butanone 4-phosphate -> 6,7-Dimethyl-8-(1-D-ribityl)lumazine + 2 H2O + Phosphate | cytosol | 2.5.1.78 | WP_043559053.1 | -
Riboflavin synthase | 2 6,7-Dimethyl-8-(1-D-ribityl)lumazine -> 4-(1-D-Ribitylamino)-5-aminouracil + Riboflavin | cytosol | 2.5.1.9 | WP_043559053.1 or WP_081562410.1 | -
Riboflavin kinase | ATP + Riboflavin -> ADP + FMN + H+ | cytosol | 2.7.1.26 | WP_081562909.1 | -
FMN adenylyltransferase | ATP + FMN + H+ -> FAD + Diphosphate | cytosol | 2.7.7.2 | WP_081562909.1 | -
FMN reductase | FMN + H+ + NADH -> Reduced FMN + NAD+ | cytosol | 1.5.1.42 | WP_081562806.1 | -
1,4-dihydroxy-2-napthoyl-CoA synthase | H+ + O-Succinylbenzoyl-CoA -> 1,4-dihydroxy-2-napthoyl-CoA + H2O | cytosol | - | - | -
1,4-dihydroxy-2-napthoyl-CoA thioesterase | 1,4-dihydroxy-2-napthoyl-CoA + H2O -> CoA + 1,4-Dihydroxy-2-naphthoate + H+ | cytosol | - | WP_043560860.1 | -
1,4-dihydroxy-2-naphthoate octaprenyltransferase | 1,4-Dihydroxy-2-naphthoate + All-trans-Octaprenyl diphosphate -> 2-Demethylmenaquinone 8 + CO2 + H+ + Diphosphate | cytosol | - | - | -
S-adenosylmethione:2-demethylmenaquinone methyltransferase | 2-Demethylmenaquinone 8 + S-Adenosyl-L-methionine -> S-Adenosyl-L-homocysteine + H+ + Menaquinone 8 | cytosol | - | WP_081563158.1 | -
1-Deoxy-D-xylulose kinase | ATP + 1-deoxy-D-xylulose -> ADP + 1-deoxy-D-xylulose 5-phosphate + H+ | cytosol | 2.7.1 | - | -
1-deoxy-D-xylulose reductoisomerase | 1-deoxy-D-xylulose 5-phosphate + H+ + NADPH -> 2-C-methyl-D-erythritol 4-phosphate + NADP+ | cytosol | 1.1.1.267 | WP_081563007.1 | -
2-C-methyl-D-erythritol 4-phosphate cytidylyltransferase | 2-C-methyl-D-erythritol 4-phosphate + CTP + H+ -> 4-(cytidine 5'-diphospho)-2-C-methyl-D-erythritol + Diphosphate | cytosol | 2.7.7.60 | - | -
4-(cytidine 5'-diphospho)-2-C-methyl-D-erythritol kinase | 4-(cytidine 5'-diphospho)-2-C-methyl-D-erythritol + ATP -> 2-phospho-4-(cytidine 5'-diphospho)-2-C-methyl-D-erythritol + ADP + H+ | cytosol | 2.7.1.148 | WP_043558269.1 | -
2-C-methyl-D-erythritol 2,4-cyclodiphosphate synthase | 2-phospho-4-(cytidine 5'-diphospho)-2-C-methyl-D-erythritol -> 2-C-methyl-D-erythritol 2,4-cyclodiphosphate + CMP | cytosol | 4.6.1.12 | WP_052349156.1 | -
2C-methyl-D-erythritol 2,4 cyclodiphosphate dehydratase | 2-C-methyl-D-erythritol 2,4-cyclodiphosphate + NADH -> 1-hydroxy-2-methyl-2-(E)-butenyl 4-diphosphate + H2O + NAD+ | cytosol | - | WP_043559955.1 | -
1-hydroxy-2-methyl-2-(E)-butenyl 4-diphosphate reductase (dmpp) | H+ + 1-hydroxy-2-methyl-2-(E)-butenyl 4-diphosphate + NADH -> Dimethylallyl diphosphate + H2O + NAD+ | cytosol | 1.17.1.2 | WP_043559807.1 or WP_081562842.1 | -
Dimethylallyltranstransferase | Dimethylallyl diphosphate + Isopentenyl diphosphate -> Geranyl diphosphate + Diphosphate | cytosol | 2.5.1.1 | WP_043561176.1 or WP_081563291.1 | -
Geranyltranstransferase | Geranyl diphosphate + Isopentenyl diphosphate -> Farnesyl diphosphate + Diphosphate | cytosol | 2.5.1.10 | WP_043561176.1 or WP_081563073.1 or WP_081563291.1 | -
Octaprenyl pyrophosphate synthase | Farnesyl diphosphate + 5 Isopentenyl diphosphate -> All-trans-Octaprenyl diphosphate + 5 Diphosphate | cytosol | 2.5.1.90 | WP_043561176.1 | -
Undecaprenyl diphosphate synthase | Farnesyl diphosphate + 8 Isopentenyl diphosphate -> 8 Diphosphate + Undecaprenyl diphosphate | cytosol | 2.5.1, 2.5.1.31, 2.5.1. | WP_081563006.1 | -
1-hydroxy-2-methyl-2-(E)-butenyl 4-diphosphate reductase (ipdp) | H+ + 1-hydroxy-2-methyl-2-(E)-butenyl 4-diphosphate + NADH -> H2O + Isopentenyl diphosphate + NAD+ | cytosol | 1.17.1.2 | WP_043559807.1 or WP_081562842.1 | -
Erythrose 4-phosphate dehydrogenase | D-Erythrose 4-phosphate + H2O + NAD+ <-> 4-Phospho-D-erythronate + 2 H+ + NADH | cytosol | 1.2.1.72 | WP_043558101.1 | -
Erythronate 4-phosphate (4per) dehydrogenase | 4-Phospho-D-erythronate + NAD+ <-> H+ + NADH + 2-Oxo-3-hydroxy-4-phosphobutanoate | cytosol | 1.1.1.290 | - | -
GDP diphosphokinase | ATP + GDP -> AMP + H+ + Guanosine 3',5'-bis(diphosphate) | cytosol | 2.7.6.5 | WP_081563004.1 | -
Guanosine-3',5'-bis(diphosphate) 3'-diphosphatase | H2O + Guanosine 3',5'-bis(diphosphate) -> GDP + Diphosphate | cytosol | 3.1.7.2 | WP_081563004.1 | -
Glutathione hydralase (periplasmic) | Reduced glutathione + H2O -> Cys-Gly + L-Glutamate | periplasm | 3.4.19, 3.4.19.13 | WP_043561934.1 or WP_081562848.1 | -
GTP cyclohydrolase I | GTP + H2O -> 2-Amino-4-hydroxy-6-(erythro-1,2,3-trihydroxypropyl)dihydropteridine triphosphate + Formate + H+ | cytosol | 3.5.4.16 | WP_043558053.1 or WP_081562518.1 | -
Dihydroneopterin triphosphate pyrophosphatase | 2-Amino-4-hydroxy-6-(erythro-1,2,3-trihydroxypropyl)dihydropteridine triphosphate + H2O -> Dihydroneopterin monophosphate + H+ + Diphosphate | cytosol | 3.6.1.67 | WP_043557878.1 or WP_043560701.1 or WP_081563474.1 | -
Dihydroneopterin monophosphate dephosphorylase | Dihydroneopterin monophosphate + H2O -> Dihydroneopterin + Phosphate | cytosol | 3.6.1.- | WP_043557878.1 or WP_081563474.1 | -
GTP cyclohydrolase II (25drapp) | GTP + 3 H2O -> 2,5-Diamino-6-(ribosylamino)-4-(3H)-pyrimidinone 5'-phosphate + Formate + 2 H+ + Diphosphate | cytosol | 3.5.4.25 | WP_081563324.1 | -
Diaminohydroxyphosphoribosylaminopryrimidine deaminase (25drapp) | 2,5-Diamino-6-(ribosylamino)-4-(3H)-pyrimidinone 5'-phosphate + H+ + H2O -> 5-Amino-6-(5'-phosphoribosylamino)uracil + Ammonium | cytosol | 3.5.4.26 | WP_081563325.1 | -
5-amino-6-(5-phosphoribosylamino)uracil reductase | 5-Amino-6-(5'-phosphoribosylamino)uracil + H+ + NADPH -> 5-Amino-6-(5'-phosphoribitylamino)uracil + NADP+ | cytosol | 1.1.1.193 | WP_081563325.1 | -
Pyrimidine phosphatase | 5-Amino-6-(5'-phosphoribitylamino)uracil + H2O -> 4-(1-D-Ribitylamino)-5-aminouracil + Phosphate | cytosol | 3.1.3.- | - | -
GTP diphosphokinase | ATP + GTP -> AMP + Guanosine 3'-diphosphate 5'-triphosphate + H+ | cytosol | 2.7.6.5 | WP_081563004.1 | -
Guanosine 3'-diphosphate 5'-triphosphate 3'-diphosphatase | Guanosine 3'-diphosphate 5'-triphosphate + H2O -> GTP + Diphosphate | cytosol | 3.1.7.2 | WP_081563004.1 | -
Lipoyl(octanoyl) transferase | H+ + Octanoyl-ACP (n-C8:0ACP) -> Acyl carrier protein + Octanoate (protein bound) | cytosol | - | WP_081563491.1 | -
Lipoate synthase | [4Fe-4S] iron-sulfur cluster + 2 S-Adenosyl-L-methionine + H+ + NAD+ + Octanoate (protein bound) -> [2Fe-2S] iron-sulfur cluster + 2 5'-Deoxyadenosine + 2 Fe2+ + Lipoate (protein bound) + 2 L-Methionine + NADH | cytosol | - | WP_043560338.1 | -
Biotin synthase | [2Fe-2S] iron-sulfur cluster + S-Adenosyl-L-methionine + Dethiobiotin -> [2Fe-1S] desulfurated iron-sulfur cluster + Biotin + 5'-Deoxyadenosine + H+ + L-Methionine | cytosol | - | WP_043560069.1 | -
ISC [2Fe-2S] regeneration | [2Fe-1S] desulfurated iron-sulfur cluster + IscS with bound sulfur + IscU scaffold protein -> 4 H+ + IscS sulfur acceptor protein + IscU with bound [2Fe-2S] cluster | cytosol | - | - | -
ISC Cysteine desulfuration | L-Cysteine + IscS sulfur acceptor protein -> L-Alanine + IscS with bound sulfur | cytosol | - | WP_081563365.1 or WP_081563366.1 | -
ISC [2Fe-2S] Transfer | 4 H+ + IscU with bound [2Fe-2S] cluster -> [2Fe-2S] iron-sulfur cluster + IscU scaffold protein | cytosol | - | - | -
SUF [2Fe-2S] regeneration | [2Fe-1S] desulfurated iron-sulfur cluster + ATP + H2O + SufBCD scaffold complex + SufSE with bound sulfur -> ADP + 5 H+ + Phosphate + SufBCD with bound [2Fe-2S] cluster + SufSE sulfur acceptor complex | cytosol | - | WP_043557920.1 and WP_043559896.1 and WP_081563231.1 and WP_081563232.1 and WP_081563233.1 | -
SUF [2Fe-2S] Synthesis II | ATP + FADH2 + 2 Fe2+ + H2O + SufBCD with bound [2Fe-2S] cluster + 2 SufSE with bound sulfur -> ADP + FAD + 7 H+ + Phosphate + SufBCD with two bound [2Fe-2S] clusters + 2 SufSE sulfur acceptor complex | cytosol | - | - | -
SUF [4Fe-4S] Reduction | FADH2 + 2 H+ + SufBCD with two bound [2Fe-2S] clusters -> FAD + SufBCD with bound [4Fe-4S] cluster | cytosol | - | WP_043559896.1 and WP_081563232.1 and WP_081563233.1 | -
SUF [4Fe-4S] Transfer | 4 H+ + SufBCD with bound [4Fe-4S] cluster -> [4Fe-4S] iron-sulfur cluster + SufBCD scaffold complex | cytosol | - | WP_043559896.1 and WP_052349123.1 and WP_081563232.1 and WP_081563233.1 | -
SUF Cysteine desulfuration | L-Cysteine + SufSE sulfur acceptor complex -> L-Alanine + SufSE with bound sulfur | cytosol | - | WP_043557920.1 and WP_081563231.1 | -
SUF [2Fe-2S] Transfer | 4 H+ + SufBCD with bound [2Fe-2S] cluster -> [2Fe-2S] iron-sulfur cluster + SufBCD scaffold complex | cytosol | - | WP_043559896.1 and WP_052349123.1 and WP_081563232.1 and WP_081563233.1 | -
3-methyl-2-oxobutanoate hydroxymethyltransferase | 3-Methyl-2-oxobutanoate + H2O + 5,10-Methylenetetrahydrofolate -> 2-Dehydropantoate + 5,6,7,8-Tetrahydrofolate | cytosol | 2.1.2.11 | WP_043559201.1 | -
2-dehydropantoate 2-reductase | 2-Dehydropantoate + H+ + NADPH -> NADP+ + (R)-Pantoate | cytosol | 1.1.1.169 | WP_081562454.1 | -
Pantothenate synthase | Beta-Alanine + ATP + (R)-Pantoate -> AMP + H+ + (R)-Pantothenate + Diphosphate | cytosol | 6.3.2.1 | WP_043558427.1 or WP_043560810.1 | -
Pantothenate kinase | ATP + (R)-Pantothenate -> D-4'-Phosphopantothenate + ADP + H+ | cytosol | 2.7.1.33 | WP_043559914.1 | -
Phosphopantothenate-cysteine ligase | D-4'-Phosphopantothenate + CTP + L-Cysteine -> N-((R)-4-Phosphopantothenoyl)-L-cysteine + CMP + H+ + Diphosphate | cytosol | 6.3.2.5 | WP_081563157.1 | -
Phosphopantothenoylcysteine decarboxylase | N-((R)-4-Phosphopantothenoyl)-L-cysteine + H+ -> CO2 + Pantetheine 4'-phosphate | cytosol | 4.1.1.36 | WP_081563157.1 | -
Pantetheine-phosphate adenylyltransferase | ATP + H+ + Pantetheine 4'-phosphate -> Dephospho-CoA + Diphosphate | cytosol | 2.7.7.3 | WP_081563357.1 | -
Dephospho-CoA kinase | ATP + Dephospho-CoA -> ADP + CoA + H+ | cytosol | 2.7.1.24 | WP_081563202.1 | -
NAD diphosphatase | H2O + NAD+ -> AMP + 2 H+ + NMN | cytosol | 3.6.1.9 | WP_081563256.1 | -
Nicotinamide-nucleotide adenylyltransferase | ATP + H+ + NMN -> NAD+ + Diphosphate | cytosol | 2.7.7.18 | - | -
NMN nucleosidase | H2O + NMN -> H+ + Nicotinamide + Alpha-D-Ribose 5-phosphate | cytosol | 3.2.2.14 | - | -
Nicotinamidase | H2O + Nicotinamide -> Nicotinate + Ammonium | cytosol | 3.5.1.19 | WP_081563259.1 | -
NAD kinase | ATP + NAD+ -> ADP + H+ + NADP+ | cytosol | 2.7.1.23 | WP_043558284.1 | -
Thiamine kinase | ATP + Thiamin -> ADP + H+ + Thiamin monophosphate | cytosol | 2.7.1.89 | - | -
Thiamine-phosphate kinase | ATP + Thiamin monophosphate -> ADP + Thiamine diphosphate | cytosol | 2.7.4.16 | WP_081563150.1 | -

Genes: WP_043560577.1, WP_081563174.1, WP_081562511.1, WP_081563096.1, WP_081563108.1, WP_081563158.1, WP_081563325.1, WP_081562889.1, WP_043560069.1, WP_043558074.1, WP_043558269.1, WP_081563047.1, WP_081562600.1, WP_081563324.1, WP_081563351.1, WP_043560860.1, WP_043561176.1, WP_081563291.1, WP_043559807.1, WP_081562842.1, WP_043557878.1, WP_081563474.1, WP_043560701.1, WP_081563202.1, WP_081562454.1, WP_081563007.1, WP_043558101.1, WP_081563478.1, WP_043558690.1, WP_081562909.1, WP_081562806.1, WP_081563004.1, WP_081562611.1, WP_081562991.1, WP_081563073.1, WP_081562989.1, WP_043561934.1, WP_081562848.1, WP_081563030.1, WP_043558053.1, WP_081562518.1, WP_081563033.1, WP_043560559.1, WP_081563365.1, WP_081563366.1, WP_081563491.1, WP_043560338.1, WP_043559955.1, WP_052349156.1, WP_043559201.1, WP_081563256.1, WP_043558284.1, WP_081563259.1, WP_043557912.1, WP_043558427.1, WP_043560810.1, WP_052349169.1, WP_081563139.1, WP_081563471.1, WP_081562948.1, WP_043559914.1, WP_043560310.1, WP_081563157.1, WP_043559109.1, WP_081563357.1, WP_081563426.1, WP_043559053.1, WP_081562410.1, WP_043557920.1, WP_043559896.1, WP_081563231.1, WP_081563232.1, WP_081563233.1, WP_052349123.1, WP_043560056.1, WP_081563362.1, WP_081563150.1, WP_081563006.1, WP_043559114.1

Subsystem: Cofactor and Prosthetic Group Biosynthesis